Organism: Pigmentiphaga aceris. Proteins placed by automatic annotation (unreviewed entries).

Sub-pathway: CMP-3-deoxy-D-manno-octulosonate from 3-deoxy-D-manno-octulosonate and CTP
Step 1 of 1: 3-deoxy-manno-octulosonate cytidylyltransferase (EC 2.7.7.38). Genes: kdsB (FXN63_16755, A0A5C0B2A4)
  3-deoxy-alpha-D-manno-oct-2-ulosonate + CTP = CMP-3-deoxy-beta-D-manno-octulosonate + diphosphate [RHEA:23448]

Pathway: CMP-3-deoxy-D-manno-octulosonate biosynthesis (nucleotide-sugar biosynthesis) in Pigmentiphaga aceris.
